Organism: Mus musculus (translated from human by orthology)

Regulation collected from pathway and interaction resources:
1. Ezh2 (Histone-lysine N-methyltransferase EZH2) induces transcription of [this gene product] [IntAct; PMID 25417162]
2. Foxp3 (Forkhead box protein P3) regulates transcription of [this gene product] [HTRIdb; PMID 20554955]
3. Binding partners, no direction known: Plxnb3 [HPRD, SPIKE; PMID 12421765, 17145710]

Target: Spock2
Identifier: Q9ER58
Protein name: Testican-2